Hexose metabolism in Epilithonimonas hungarica

Class: Carbohydrate metabolism. Proteins placed by automatic annotation (unreviewed entries).

Member: aldose 1-epimerase (EC 5.1.3.3). Genes: SAMN05421825_2997 (A0A1G7SK63)
  alpha-D-glucose = beta-D-glucose [RHEA:10264]
